Phosphatidylinositol phosphate biosynthesis in Peucedramus taeniatus

Class: Phospholipid metabolism. Proteins placed by automatic annotation (unreviewed entries).

Member: phosphatidylinositol-4,5-bisphosphate 3-kinase (EC 2.7.1.153); phosphatidylinositol 3-kinase (EC 2.7.1.137). Genes: Pik3cd (PEUTAE_R01506, A0A852FBI4)
  a 1,2-diacyl-sn-glycero-3-phospho-(1D-myo-inositol-4,5-bisphosphate) + ATP = a 1,2-diacyl-sn-glycero-3-phospho-(1D-myo-inositol-3,4,5-trisphosphate) + ADP + H(+) [RHEA:21292]
  a 1,2-diacyl-sn-glycero-3-phospho-(1D-myo-inositol) + ATP = a 1,2-diacyl-sn-glycero-3-phospho-(1D-myo-inositol-3-phosphate) + ADP + H(+) [RHEA:12709]
  1-octadecanoyl-2-(5Z,8Z,11Z,14Z)-eicosatetraenoyl-sn-glycero-3-phospho-1D-myo-inositol 4,5-bisphosphate + ATP = 1-octadecanoyl-2-(5Z,8Z,11Z,14Z-eicosatetraenoyl)-sn-glycero-3-phospho-(1D-myo-inositol 3,4,5-triphosphate) + ADP + H(+) [RHEA:43396]
Member: phosphatidylinositol-4,5-bisphosphate 3-kinase (EC 2.7.1.153); non-specific serine/threonine protein kinase (EC 2.7.11.1); phosphatidylinositol 3-kinase (EC 2.7.1.137); phosphatidylinositol-4-phosphate 3-kinase (EC 2.7.1.154). Genes: Pik3cg (PEUTAE_R05225, A0A852FJ63)
  a 1,2-diacyl-sn-glycero-3-phospho-(1D-myo-inositol-4,5-bisphosphate) + ATP = a 1,2-diacyl-sn-glycero-3-phospho-(1D-myo-inositol-3,4,5-trisphosphate) + ADP + H(+) [RHEA:21292]
  L-seryl-[protein] + ATP = O-phospho-L-seryl-[protein] + ADP + H(+) [RHEA:17989]
  a 1,2-diacyl-sn-glycero-3-phospho-(1D-myo-inositol) + ATP = a 1,2-diacyl-sn-glycero-3-phospho-(1D-myo-inositol-3-phosphate) + ADP + H(+) [RHEA:12709]
  a 1,2-diacyl-sn-glycero-3-phospho-(1D-myo-inositol 4-phosphate) + ATP = a 1,2-diacyl-sn-glycero-3-phospho-(1D-myo-inositol-3,4-bisphosphate) + ADP + H(+) [RHEA:18373]
Member: phosphatidylinositol-4,5-bisphosphate 3-kinase (EC 2.7.1.153); non-specific serine/threonine protein kinase (EC 2.7.11.1). Genes: Pik3cb (PEUTAE_R00321, A0A852FIE7)
  a 1,2-diacyl-sn-glycero-3-phospho-(1D-myo-inositol-4,5-bisphosphate) + ATP = a 1,2-diacyl-sn-glycero-3-phospho-(1D-myo-inositol-3,4,5-trisphosphate) + ADP + H(+) [RHEA:21292]
  L-seryl-[protein] + ATP = O-phospho-L-seryl-[protein] + ADP + H(+) [RHEA:17989]
  1-octadecanoyl-2-(5Z,8Z,11Z,14Z)-eicosatetraenoyl-sn-glycero-3-phospho-1D-myo-inositol 4,5-bisphosphate + ATP = 1-octadecanoyl-2-(5Z,8Z,11Z,14Z-eicosatetraenoyl)-sn-glycero-3-phospho-(1D-myo-inositol 3,4,5-triphosphate) + ADP + H(+) [RHEA:43396]
